MapMan bin: Cell wall organisation > callose > callose synthase
Species: Oryza brachyantha
Database: MapMan bin assignment (PLAZA 5.0)
Identifier: 21.7.1
Parent bin: Cell wall organisation > callose

Genes assigned to this bin (12):
- LOC102716834 (callose synthase 12-like)
- LOC102717323 (callose synthase 9)
- OB02G19340
- OB01G28230
- LOC102701738 (callose synthase 3-like)
- OB03G12200
- LOC102713797 (callose synthase 3-like)
- OB01G28160
- OB01G40200
- OB05G19440
- OB06G10730
- LOC102719496 (callose synthase 5)
